# Fumarate hydratase, mitochondrial (Fh, UniProt P14408)

Organism: Rattus norvegicus
EC: 4.2.1.2
Copies in the complex: 4

## Reactions catalysed
L-Malic acid <=> Fumaric acid + Water